NAD/NADH phosphorylation and dephosphorylation

Organism: Zea mays Ky21
Source: MaizeGDB_E2P2_Ky21 E2P2 pathway table (computationally predicted pathway/genome database)

Identifier: PWY-5083
Pathway class: NAD Metabolism
Linked pathways: NAD+ -> NAD de novo biosynthesis I (from aspartate)
Evidence in the reference record: computational

Summary (from the reference record of this pathway):
General Background The pyridine nucleotides coenzymes NAD and NADP are omnipresent in all living organisms and are involved in a vast amount of reactions with an enormous variety of corresponding enzymes (>17% of all classified enzymes). The majority of these enzymes exhibit absolute stereospecificity, and use the coenzymes as acceptors for a hydride ion (H-) or an equivalent thereof originating from the reaction substrate. In most cases there is a specific interaction between the enzyme and the coenzyme, causing a change in the coenzyme stereochemistry. Based on this fact the pyridine nucleotide coenzymes are sometimes referred to as "cosubstrates" [PMID 3157549]. The dynamics and regulative aspects of both phosphorylation and desphosphorylation of NAD and NADH are not well understood. Whereas the importance of e.g. NAD(H) and NADP(H) is obvious through their close involvement in energy metabolism and reductive biosynthesis, their interconversion and the role of some of the participating enzymes requires further research. About This Pathway NAD kinases are found in all organisms indicating a crucial role for this enzyme. The enzymes have been discussed in the context of maintaining a physiological balance of reactive oxygen species (ROS) generated in mitochondria [PMID 15247403], where significant changes in the NADP+/NAD+ ratio arte observed upon oxidative stress [PMID 11337409]. On the other side a novel NADH kinase has been identified in Arabidopsis which is not associated with mitochondria and related metabolic processes. This NADH kinase has been discussed in connection with an increased metabolic flexibility of nicotinamide metabolism by uncoupling NADP+ synthesis from the redox status of the corresponding pool. However, further research is required to precisely describe its physiological role in the cell [PMID 15347288]. The interconversion of NAD+ to NAD(H) can be performed by two enzymes that are included in this pathway, the NAD(P) transhydrogenase (E.C. 1.6.1.1) where another pyridine nucleotide redox carrier is the acceptor of the hydride ion [PMID 10548498], and the NADH-ubiquinone oxidoreductase (E.C. 1.6.5.3), (also referred to as complex I), which couples oxidation of NAD(H) to the reduction of ubiquinone (and vice versa) [PMID 12837548]. The hydrolysis of NADP and NADPH in plants is carried out by corresponding phosphatases in dependence on the plant developmental stages and metabolic requirements. The NADP phosphatase activity correlates with the dormancy state of Avena sativa caryopses being involved in the maintenance of steady ratios of NADP and NADPH during seed imbibition, in spite of likewise increased NAD kinase activities [PMID 10944152]. While all of the processes and reactions mentioned so far are universal, the last two enzymes in this pathway have been described only in certain eukaryotic organisms. NADH kinase has been described only in green plants and several yeast species [PMID 15347288, 642063, 642066], and NADPH phosphatase was described only in Zea mays [PMID 16658848].

Reactions in order:
1. NAD+ + NADPH <=> NADH + NADP+ (EC 1.6.1.2, 1.6.1.1, 1.6.1.3; PYRNUTRANSHYDROGEN-RXN)
   no enzyme is linked to this step in the database
   follows step 3
2. NAD+ + ATP => H+ + NADP+ + ADP (EC 2.7.1, 2.7.1.23; NAD-KIN-RXN)
   enzyme: enzyme, encoded by Zm00031ab094950, Zm00031ab102430, Zm00031ab145510, Zm00031ab209370, Zm00031ab377120
   follows step 3
3. NADP+ + H2O => NAD+ + phosphate (EC 3.1.3.108; RXN-5822; location: periplasm (sensu Gram-negative Bacteria), cytosol)
   enzyme: nocturnin, encoded by Zm00031ab010560, Zm00031ab010570, Zm00031ab016430, Zm00031ab041040, Zm00031ab050880, Zm00031ab055730, Zm00031ab112070, Zm00031ab157030, Zm00031ab160370, Zm00031ab209600, Zm00031ab209640, Zm00031ab210180, Zm00031ab281180, Zm00031ab288320, Zm00031ab294510, Zm00031ab294530, Zm00031ab305390, Zm00031ab309300, Zm00031ab344400, Zm00031ab360580, Zm00031ab364340, Zm00031ab372080, Zm00031ab376060, Zm00031ab392180, Zm00031ab397690, Zm00031ab402170, Zm00031ab403760, Zm00031ab406220, Zm00031ab423500, Zm00031ab423520, Zm00031ab423540, Zm00031ab423580, Zm00031ab427890, Zm00031ab439640
   follows step 1
4. 4 H+ [out] + NAD+ [in] + a ubiquinol <=> 5 H+ [in] + NADH [in] + a ubiquinone (EC 7.1.1.2; NADH-DEHYDROG-A-RXN; location: inner membrane (sensu Gram-negative Bacteria))
   no enzyme is linked to this step in the database
5. NADH + ATP => H+ + NADPH + ADP (EC 2.7.1, 2.7.1.86; NADH-KINASE-RXN)
   no enzyme is linked to this step in the database
   follows step 6
6. NADPH + H2O => NADH + phosphate (EC 3.1.3; RXN-7703)
   no enzyme is linked to this step in the database
   follows step 4

Genes (39): Zm00031ab094950, Zm00031ab102430, Zm00031ab145510, Zm00031ab209370, Zm00031ab377120, Zm00031ab010560, Zm00031ab010570, Zm00031ab016430, Zm00031ab041040, Zm00031ab050880, Zm00031ab055730, Zm00031ab112070, Zm00031ab157030, Zm00031ab160370, Zm00031ab209600, Zm00031ab209640, Zm00031ab210180, Zm00031ab281180, Zm00031ab288320, Zm00031ab294510, Zm00031ab294530, Zm00031ab305390, Zm00031ab309300, Zm00031ab344400, Zm00031ab360580, Zm00031ab364340, Zm00031ab372080, Zm00031ab376060, Zm00031ab392180, Zm00031ab397690, Zm00031ab402170, Zm00031ab403760, Zm00031ab406220, Zm00031ab423500, Zm00031ab423520, Zm00031ab423540, Zm00031ab423580, Zm00031ab427890, Zm00031ab439640
